Organism: Akkermansia muciniphila ATCC BAA-835, genome GCF_000020225.1 (Verrucomicrobiota); 3 of 7 orthologous groups of one pathway present.

- NrdD, Anaerobic ribonucleoside-triphosphate reductase (COG1328; EC 1.1.98.6): AMUC_RS04665 (WP_012419910.1, 698 aa)
  a ribonucleoside 5'-triphosphate + formate + H(+) = a 2'-deoxyribonucleoside 5'-triphosphate + CO2 + H2O
- ThyA, Thymidylate synthase (COG0207; EC 2.1.1.45): AMUC_RS10840 (WP_012421056.1, 271 aa)
  dUMP + (6R)-5,10-methylene-5,6,7,8-tetrahydrofolate = 7,8-dihydrofolate + dTMP
- Tmk, Thymidylate kinase (COG0125; EC 2.7.4.9): AMUC_RS10060 (WP_012420912.1, 206 aa)
  dTMP + ATP = dTDP + ADP
Not found in this genome: Dcd (COG0717), Dut (COG0756), Dut2 (COG4508), ThyX (COG1351)

Pathway or system: Thymidylate biosynthesis.
